Pathway: Valine, leucine and isoleucine biosynthesis - Amycolatopsis thermalba
KEGG pathway athm00290
Organism: Amycolatopsis thermalba (Prokaryotes > Bacteria > Actinomycetota > Amycolatopsis)
Derived from the reference map by orthology, which does not show that the pathway is active here.
Only part of this genome's gene assignments is listed here.
Class: Metabolism > Amino acid metabolism

Valine/isoleucine biosynthesis, pyruvate => valine / 2-oxobutanoate => isoleucine (module M00019, complete in this genome)
1. Pyruvate => (S)-2-Acetolactate. (S)-2-Acetolactate + CO2 <=> 2 Pyruvate (R00226, EC 2.2.1.6). Catalysed by acetolactate synthase I/III small subunit: ilvN (L1857_10155).
2. (S)-2-Acetolactate <=> 3-Hydroxy-3-methyl-2-oxobutanoic acid (R05071, EC 1.1.1.86). Catalysed by ketol-acid reductoisomerase: ilvC (L1857_10160).
3. 3-Hydroxy-3-methyl-2-oxobutanoic acid <=> (R)-2,3-Dihydroxy-3-methylbutanoate. (R)-2,3-Dihydroxy-3-methylbutanoate + NADP+ <=> 3-Hydroxy-3-methyl-2-oxobutanoic acid + NADPH + H+ (R04440, EC 1.1.1.86). Catalysed by ketol-acid reductoisomerase: ilvC.
* Alternative to steps 2-3: (S)-2-Acetolactate => (R)-2,3-Dihydroxy-3-methylbutanoate. (R)-2,3-Dihydroxy-3-methylbutanoate + NADP+ <=> (S)-2-Acetolactate + NADPH + H+ (R04439, EC 1.1.1.86). Catalysed by ketol-acid reductoisomerase: ilvC.
4. (R)-2,3-Dihydroxy-3-methylbutanoate => 3-Methyl-2-oxobutanoic acid. (R)-2,3-Dihydroxy-3-methylbutanoate <=> 3-Methyl-2-oxobutanoic acid + H2O (R04441, EC 4.2.1.9). Catalysed by dihydroxy-acid dehydratase: ilvD (L1857_10125), ilvD (L1857_18355), ilvD (L1857_34460).
5. 3-Methyl-2-oxobutanoic acid => L-Valine. Reaction R01214.
6. New starting compound: 2-Oxobutanoate => (S)-2-Aceto-2-hydroxybutanoate. Pyruvate + 2-Oxobutanoate <=> (S)-2-Aceto-2-hydroxybutanoate + CO2 (R08648, EC 2.2.1.6). Catalysed by acetolactate synthase I/III small subunit: ilvN.
7. (S)-2-Aceto-2-hydroxybutanoate <=> (R)-3-Hydroxy-3-methyl-2-oxopentanoate (R05069, EC 1.1.1.86). Catalysed by ketol-acid reductoisomerase: ilvC.
8. (R)-3-Hydroxy-3-methyl-2-oxopentanoate <=> (R)-2,3-Dihydroxy-3-methylpentanoate. (R)-2,3-Dihydroxy-3-methylpentanoate + NADP+ <=> (R)-3-Hydroxy-3-methyl-2-oxopentanoate + NADPH + H+ (R05068, EC 1.1.1.86). Catalysed by ketol-acid reductoisomerase: ilvC.
9. (R)-2,3-Dihydroxy-3-methylpentanoate => (S)-3-Methyl-2-oxopentanoic acid. (R)-2,3-Dihydroxy-3-methylpentanoate <=> (S)-3-Methyl-2-oxopentanoic acid + H2O (R05070, EC 4.2.1.9). Catalysed by dihydroxy-acid dehydratase: ilvD.
10. (S)-3-Methyl-2-oxopentanoic acid => L-Isoleucine. Reaction R02199.

Leucine biosynthesis, 2-oxoisovalerate => 2-oxoisocaproate (module M00432, complete in this genome)
1. 3-Methyl-2-oxobutanoic acid + Acetyl-CoA => alpha-Isopropylmalate. Reaction R01213.
2. alpha-Isopropylmalate <=> (2R,3S)-3-Isopropylmalate. alpha-Isopropylmalate <=> 2-Isopropylmaleate + H2O (R03968, EC 4.2.1.33). Catalysed by 3-isopropylmalate/(R)-2-methylmalate dehydratase large subunit: leuC (L1857_10280). Then: (2R,3S)-3-Isopropylmalate <=> 2-Isopropylmaleate + H2O (R04001, EC 4.2.1.33). Catalysed by 3-isopropylmalate/(R)-2-methylmalate dehydratase large subunit: leuC.
3. (2R,3S)-3-Isopropylmalate => 4-Methyl-2-oxopentanoate. (2R,3S)-3-Isopropylmalate + NAD+ <=> (2S)-2-Isopropyl-3-oxosuccinate + NADH + H+ (R04426, EC 1.1.1.85). Catalysed by 3-isopropylmalate dehydrogenase: L1857_10195. Then: 4-Methyl-2-oxopentanoate + CO2 <=> (2S)-2-Isopropyl-3-oxosuccinate (R01652). Non-enzymatic.

Further reactions
* L-Threonine => 2-Oxobutanoate. L-Threonine <=> 2-Oxobutanoate + Ammonia (R00996, EC 4.3.1.19). Catalysed by threonine dehydratase: ilvA (L1857_32415).
* (R)-2-Methylmalate => 2-Methylmaleate. (R)-2-Methylmalate <=> 2-Methylmaleate + H2O (R03896, EC 4.2.1.35). Catalysed by 3-isopropylmalate/(R)-2-methylmalate dehydratase large subunit: leuC.
* 2-Methylmaleate => D-erythro-3-Methylmalate. 2-Methylmaleate + H2O <=> D-erythro-3-Methylmalate (R03898, EC 4.2.1.35). Catalysed by 3-isopropylmalate/(R)-2-methylmalate dehydratase large subunit: leuC.
* D-erythro-3-Methylmalate => 2-Oxobutanoate. 2-Oxobutanoate + CO2 + NADH + H+ <=> D-erythro-3-Methylmalate + NAD+ (R00994, EC 1.1.1.85). Catalysed by 3-isopropylmalate dehydrogenase: L1857_10195.

Modules complete in this genome
* Valine/isoleucine biosynthesis, pyruvate => valine / 2-oxobutanoate => isoleucine (M00019)
* Isoleucine biosynthesis, threonine => 2-oxobutanoate => isoleucine (M00570)
* Leucine biosynthesis, 2-oxoisovalerate => 2-oxoisocaproate (M00432)
